Organism: Clostridium sartagoforme. Proteins placed by automatic annotation (unreviewed entries).

Sub-pathway: acetyl-CoA from acetate
Step 1 of 2: acetate kinase (EC 2.7.2.1). Genes: ackA (E5347_07760, A0A4S2DKD0), ackA (E5347_03775, A0A4S2DP79), ackA (E5347_05080, A0A4S2DSG8)
  acetate + ATP = acetyl phosphate + ADP [RHEA:11352]

Pathway: acetyl-CoA biosynthesis (metabolic intermediate biosynthesis) in Clostridium sartagoforme.
